Urea degradation in Penicillium rubens Wisconsin 54-1255

Class: Nitrogen metabolism. Proteins placed by automatic annotation (unreviewed entries).

Sub-pathway: CO(2) and NH(3) from urea (urease route)
Step 1 of 1: urease (EC 3.5.1.5). Genes: Pc16g09230 (B6H8V1), Pc20g12790 (B6HGM0)
  urea + 2 H2O + H(+) = hydrogencarbonate + 2 NH4(+) [RHEA:20557]
